Organism: Roseovarius nubinhibens ISM. Proteins placed by automatic annotation (unreviewed entries).

Sub-pathway: D-ribose 5-phosphate from beta-D-ribopyranose
Step 2 of 2: ribokinase (EC 2.7.1.15). Genes: rbsK (ISM_06670, A3SKS6)
  D-ribose + ATP = D-ribose 5-phosphate + ADP + H(+) [RHEA:13697]

Pathway: D-ribose degradation (carbohydrate metabolism) in Roseovarius nubinhibens ISM.
